Organism: Solanum lycopersicum
Source: MapMan bin assignment (PLAZA 5.0)

Genes assigned to this bin (3):
- GS1 (glutamine synthetase)
- gts1 (glutamine synthetase cytosolic isozyme 1-1)
- LOC101261030 (glutamine synthetase-like)

MapMan bin: Nutrient uptake > nitrogen assimilation > ammonium assimilation > glutamine synthetase activities > cytosolic glutamine synthetase (GLN1)
Identifier: 25.1.4.1.1
Parent bin: Nutrient uptake > nitrogen assimilation > ammonium assimilation > glutamine synthetase activities
